Organism: Homo sapiens
Evidence: text mining, prediction, high-throughput screens or automatic expansion of pathway diagrams; not curated as such by hand

Text-mined or predicted regulation:
- Transcription factors without a cited paper, each regulates transcription of [this gene product]: ATF1, BMAL1, EOMES, FOXJ2, GTF2B, HHEX, MAFF, MAFG, MAFK, MYBL2, PAX8, SOX11, SP4, STAT2, TEAD2, THAP11 [ReMap, DoRothEA confidence D]; CEBPA, CTCF, E2F1, E2F4, EGR1, FOS, FOXA1, FOXP1, GATA2, GATA3, HNF4A, MITF, PRDM14, RUNX1, STAT1, TFAP2C, TP53 [PAZAR, DoRothEA confidence D]; CEBPB, SIN3A, SIX5 [ENCODE-proximal]; ESR1 [ARACNe-GTEx, PAZAR, DoRothEA confidence D]

Target: WDPCP
Identifier: O95876
Protein name: WD repeat-containing and planar cell polarity effector protein fritz homolog